Pathway: Quorum sensing - Methylovirgula sp. HY1
KEGG pathway mehy02024
Organism: Methylovirgula sp. HY1 (Prokaryotes > Bacteria > Alphaproteobacteria > Methylovirgula)
Genes are placed on KEGG's reference pathway by orthology. The organism may not use every step.
Only part of this genome's gene assignments is listed here.
Class: Cellular Processes > Cellular community - prokaryotes

## Genes
- plcN (MHY1_00804): phospholipase C [K01114; EC 3.1.4.3]
- aroH (MHY1_00159): 3-deoxy-7-phosphoheptulonate synthase [K01626; EC 2.5.1.54]
- trpE (MHY1_00744): anthranilate synthase component I [K01657; EC 4.1.3.27]
- trpG (MHY1_00750): anthranilate synthase component II [K01658; EC 4.1.3.27]
- fadD (MHY1_01864): long-chain-fatty-acid---CoA ligase [K01897; EC 6.2.1.3]
- lptB_1 (MHY1_00536): Lipopolysaccharide export system ATP-binding protein LptB [K01995]
- livH_1 (MHY1_00537): branched-chain amino acid transport system permease protein [K01997]
- livH_2 (MHY1_00562): branched-chain amino acid transport system permease protein [K01997]
- livH_3 (MHY1_01097): branched-chain amino acid transport system permease protein [K01997]
- MHY1_00563: hypothetical protein [K01998]
- MHY1_00005: Leu/Ile/Val-binding protein [K01999]
- MHY1_00561: Leu/Ile/Val-binding protein [K01999]
- braC (MHY1_01098): Leucine-, isoleucine-, valine-, threonine-, and alanine-binding protein [K01999]
- secB (MHY1_02315): preprotein translocase subunit SecB [K03071]
- secE (MHY1_00901): preprotein translocase subunit SecE [K03073]
- secG (MHY1_00740): preprotein translocase subunit SecG [K03075]
- secY (MHY1_00868): preprotein translocase subunit SecY [K03076]
- ffh (MHY1_01988): signal recognition particle subunit SRP54 [K03106; EC 3.6.5.4]
- ftsY (MHY1_02129): fused signal recognition particle receptor [K03110]
- MHY1_01322: preprotein translocase subunit YajC [K03210]
- yidC (MHY1_02053): YidC/Oxa1 family membrane protein insertase [K03217]
- hfq (MHY1_00713): host factor-I protein [K03666]
- phzF (MHY1_01282): trans-2,3-dihydro-3-hydroxyanthranilate isomerase [K06998; EC 5.3.3.17]
- MHY1_02947: type IV secretion system protein TrbL [K07344]
- zur (MHY1_01638): Fur family transcriptional regulator, zinc uptake regulator [K09823]
- gsiA_2 (MHY1_02240): oligopeptide transport system ATP-binding protein [K10823, K15583]
- ribD (MHY1_00488): diaminohydroxyphosphoribosylaminopyrimidine deaminase / 5-amino-6-(5-phosphoribosylamino)uracil reductase [K11752; EC 3.5.4.26, 1.1.1.193]
- oppA (MHY1_02255): oligopeptide transport system substrate-binding protein [K15580]
- oppC (MHY1_02241): oligopeptide transport system permease protein [K15582]
- oprM_1 (MHY1_00669): outer membrane protein, multidrug efflux system [K18139]
- oprM_3 (MHY1_01303): outer membrane protein, multidrug efflux system [K18139]
- ttgF_2 (MHY1_01400): outer membrane protein, multidrug efflux system [K18139]
- mexA (MHY1_03169): membrane fusion protein, multidrug efflux system [K18306]
- bepE_2 (MHY1_03170): multidrug efflux pump [K18307]
- MHY1_02953: type IV secretion system protein TrbB [K20527; EC 7.4.2.8]
- MHY1_02951: type IV secretion system protein TrbD [K20529]
- ptlF (MHY1_02945): type IV secretion system protein TrbG [K20532]
- MHY1_02944: type IV secretion system protein TrbI [K20533]
- rpaI (MHY1_02937): acyl homoserine lactone synthase [K22968; EC 2.3.1.184]
